EMBL GEMs Desulfovibrio ferrireducens DSM 16995: Transport, Outer Membrane
Organism: Desulfovibrio ferrireducens DSM 16995
21 reactions and 3 genes.
The model file names no subsystems; reactions are grouped by the subsystem or pathway that their identifiers have in BiGG, VMH, KEGG or MetaCyc, so a group may be only a fragment of its pathway.

- 3-Methylbutanoic acid [extracellular space] ⇌ 3-Methylbutanoic acid [periplasm]. 3-methylbutanoic acid transport via diffusion (extracellular to periplasm), encoded by WP_092157245.1 or WP_092157807.1.
- 3-Oxoadipate [extracellular space] ⇌ 3-Oxoadipate [periplasm]. 3OXOADPt LPAREN ex RPAREN, no gene assigned.
- Arsenate [extracellular space] ⇌ Arsenate [periplasm]. Arsenate transporter (extracellular to periplasm), encoded by WP_092157245.1 or WP_092157807.1.
- Benzoate [extracellular space] ⇌ Benzoate [periplasm]. Benzoate transport via diffusion (extracellular to periplasm), encoded by WP_092157245.1 or WP_092157807.1.
- Dodecanoate (n-C12:0) [extracellular space] → Dodecanoate (n-C12:0) [periplasm]. Fatty acid (dodecanoate) transport via facilitated irreversible diffusion (extracellular to periplasm), encoded by WP_092161320.1.
- Fe-enterobactin [extracellular space] + H+ [periplasm] → H+ [cytosol] + Fe-enterobactin [periplasm]. Fe-enterobactin transport via ton system (extracellular), no gene assigned.
- Guanine [extracellular space] ⇌ Guanine [periplasm]. Guanine transport via diffusion (extracellular to periplasm), encoded by WP_092157245.1 or WP_092157807.1.
- Bicarbonate [extracellular space] ⇌ Bicarbonate [periplasm]. Bicarbonate transport via diffusion (extracellular to periplasm), no gene assigned.
- Hexadecanoate (n-C16:0) [extracellular space] → Hexadecanoate (n-C16:0) [periplasm]. Hexadecanoate transport via facilitated irreversible diffusion (extracellular to periplasm), encoded by WP_092161320.1.
- Hexadecenoate (n-C16:1) [extracellular space] → Hexadecenoate (n-C16:1) [periplasm]. Hexadecenoate transport via facilitated irreversible diffusion (extracellular to periplasm), encoded by WP_092161320.1.
- 4-Hydroxyphenylacetate [extracellular space] ⇌ 4-Hydroxyphenylacetate [periplasm]. 4-hydroxyphenylacetate transport via diffusion (extracellular to periplasm), no gene assigned.
- KDO(2)-lipid IV(A) [periplasm] → KDO(2)-lipid IV(A) [extracellular space]. KDO(2)-lipid IV A transport via vector (periplasm to extracellular), no gene assigned.
- Nitrogen [extracellular space] ⇌ Nitrogen [periplasm]. Nitrogen exchange, diffusion (extra-organism to periplasm), encoded by WP_092157245.1 or WP_092157807.1.
- Octadecanoate (n-C18:0) [extracellular space] → Octadecanoate (n-C18:0) [periplasm]. Octadecanoate transport via facilitated irreversible diffusion (extracellular to periplasm), encoded by WP_092161320.1.
- Octadecenoate (n-C18:1) [extracellular space] → Octadecenoate (n-C18:1) [periplasm]. Octadecenoate (n-C18:1) transport via facilitated irreversible diffusion (extracellular to periplasm), encoded by WP_092161320.1.
- Oxalate [extracellular space] ⇌ Oxalate [periplasm]. Oxalate:Formate antiporter (extracellular to periplasm), encoded by WP_092157245.1 or WP_092157807.1.
- Protoheme [periplasm] → Protoheme [extracellular space]. Protoheme transport irreversible out via diffusion (periplasm to extracellular), no gene assigned.
- 1-Propanol [extracellular space] ⇌ 1-Propanol [periplasm]. Propanol transport via diffusion (extracellular to periplasm), encoded by WP_092157245.1 or WP_092157807.1.
- Toluene [extracellular space] ⇌ Toluene [periplasm]. Toluene  outer membrane porin transport, encoded by WP_092157245.1 or WP_092157807.1.
- Tetradecanoate (n-C14:0) [extracellular space] → Tetradecanoate (n-C14:0) [periplasm]. Tetradecanoate transport via facilitated irreversible diffusion (extracellular to periplasm), encoded by WP_092161320.1.
- Tetradecenoate (n-C14:1) [extracellular space] → Tetradecenoate (n-C14:1) [periplasm]. Tetradecenoate transport via facilitated irreversible diffusion (extracellular to periplasm), encoded by WP_092161320.1.